# Fc epsilon RI signaling pathway - Rhinopithecus bieti (black snub-nosed monkey)
KEGG pathway rbb04664
Organism: Rhinopithecus bieti (black snub-nosed monkey) (Eukaryotes > Animals > Mammals > Primates)
Projected from a reference pathway through KEGG orthologs, so not all of it need apply to this organism.
Class: Organismal Systems > Immune system

Interactions and regulation (reference wiring, genes placed by orthology):
  108511997 [IGH] group (108511997 [IGH], 108512001 [IGH], 108519975 [IGH], 108519976 [IGH], 108519983 [IGH], 108519992 [IGH], 108520828 [IGH], 108522153 [IGH], 108524775 [IGH]) activates the complex of MS4A2 + FCER1A + FCER1G.
  INPP5D inhibits Phosphatidylinositol-3,4,5-trisphosphate.
  Phosphatidylinositol-3,4,5-trisphosphate binds PLCG1/PLCG2.
  PLCG1/PLCG2 activates D-myo-Inositol 1,4,5-trisphosphate.
  LYN activates MS4A2, FCER1G, BTK and SYK/108516810 [SYK] by phosphorylation.
  LYN inhibits FYN.
  BTK activates PLCG1/PLCG2 by phosphorylation.
  FYN activates GAB2 by phosphorylation.
  GAB2 activates PIK3CA group (PIK3CA, PIK3CD, PIK3CB, PIK3R2, PIK3R3, PIK3R1).
  PIK3CA group activates RAC1 group (RAC1, RAC2, RAC3, 108515883 [RAC1]).
  RAC1 group activates MAP2K4/MAP2K7 and MAP2K3/MAP2K6.
  MAP2K3/MAP2K6 activates MAPK14 group (MAPK14, MAPK13, MAPK12, MAPK11).
  MAP2K4/MAP2K7 activates MAPK9/MAPK10/MAPK8.
  SYK/108516810 [SYK] activates PLCG1/PLCG2, PIK3CA group, LCP2, VAV2/VAV1/108522647 [VAV] and LAT by phosphorylation.
  SYK/108516810 [SYK] activates GAB2.
  SYK/108516810 [SYK] binds FCER1G.
  LCP2 activates PLCG1/PLCG2 and VAV2/VAV1/108522647 [VAV].
  VAV2/VAV1/108522647 [VAV] activates RAC1 group.
  LAT activates GRB2.
  GRB2 activates SOS2/SOS1.
  SOS2/SOS1 activates HRAS/KRAS/NRAS.
  HRAS/KRAS/NRAS activates RAF1.
  RAF1 activates MAP2K1/MAP2K2.
  MAP2K1/MAP2K2 activates MAPK3/MAPK1 by phosphorylation.
  MAPK3/MAPK1 activates PLA2G4F group (PLA2G4F, PLA2G4A, PLA2G4C, PLA2G4D, PLA2G4E, PLA2G4B).
  PLA2G4F group activates Arachidonate.
  108511997 [IGH] group activates the complex of FCER1G + MS4A2 + FCER1A.

Genes:
  ALOX5 (108522174): arachidonate 5-lipoxygenase [K00461; EC 1.13.11.34]
  PIK3CA (108532960): LOW QUALITY PROTEIN: phosphatidylinositol 4,5-bisphosphate 3-kinase catalytic subunit alpha isoform [K00922; EC 2.7.1.153]
  PIK3CD (108539355): phosphatidylinositol 4,5-bisphosphate 3-kinase catalytic subunit delta isoform isoform X1 [K00922; EC 2.7.1.153]
  PIK3CB (108544591): LOW QUALITY PROTEIN: phosphatidylinositol 4,5-bisphosphate 3-kinase catalytic subunit beta isoform [K00922; EC 2.7.1.153]
  PLCG1 (108519825): 1-phosphatidylinositol 4,5-bisphosphate phosphodiesterase gamma-1 isoform X1 [K01116; EC 3.1.4.11]
  PIK3R2 (108534276): phosphatidylinositol 3-kinase regulatory subunit beta [K02649]
  PIK3R3 (108535636): phosphatidylinositol 3-kinase regulatory subunit gamma isoform X1 [K02649]
  PIK3R1 (108541175): phosphatidylinositol 3-kinase regulatory subunit alpha isoform X1 [K02649]
  PRKCA (108517746): protein kinase C alpha type [K02677; EC 2.7.11.13]
  HRAS (108543525): GTPase HRas isoform X1 [K02833]
  INPP5D (108520096): LOW QUALITY PROTEIN: phosphatidylinositol 3,4,5-trisphosphate 5-phosphatase 1 [K03084; EC 3.1.3.86]
  SOS2 (108513636): son of sevenless homolog 2 [K03099]
  SOS1 (108520869): son of sevenless homolog 1 [K03099]
  TNF (108520255): tumor necrosis factor isoform X1 [K03156]
  GRB2 (108537414): growth factor receptor-bound protein 2 [K04364]
  RAF1 (108517986): RAF proto-oncogene serine/threonine-protein kinase isoform X1 [K04366; EC 2.7.11.1]
  MAP2K1 (108514672): dual specificity mitogen-activated protein kinase kinase 1 [K04368; EC 2.7.12.2]
  MAP2K2 (108512087): dual specificity mitogen-activated protein kinase kinase 2 [K04369; EC 2.7.12.2]
  MAPK3 (108523695): mitogen-activated protein kinase 3 isoform X1 [K04371; EC 2.7.11.24]
  MAPK1 (108536070): mitogen-activated protein kinase 1 [K04371; EC 2.7.11.24]
  108515883: ras-related C3 botulinum toxin substrate 1-like isoform X1 [K04392]
  RAC1 (108523982): ras-related C3 botulinum toxin substrate 1 [K04392]
  MAP2K4 (108517313): dual specificity mitogen-activated protein kinase kinase 4 isoform X1 [K04430; EC 2.7.12.2]
  MAP2K7 (108534524): dual specificity mitogen-activated protein kinase kinase 7 isoform X1 [K04431; EC 2.7.12.2]
  MAP2K3 (108521513): dual specificity mitogen-activated protein kinase kinase 3 isoform X1 [K04432; EC 2.7.12.2]
  MAP2K6 (108523215): dual specificity mitogen-activated protein kinase kinase 6 isoform X1 [K04433; EC 2.7.12.2]
  MAPK9 (108517508): mitogen-activated protein kinase 9 isoform X1 [K04440; EC 2.7.11.24]
  MAPK10 (108521141): mitogen-activated protein kinase 10 isoform X1 [K04440; EC 2.7.11.24]
  MAPK8 (108537794): mitogen-activated protein kinase 8 [K04440; EC 2.7.11.24]
  MAPK14 (108528326): mitogen-activated protein kinase 14 isoform X1 [K04441; EC 2.7.11.24]
  MAPK13 (108528327): mitogen-activated protein kinase 13 [K04441; EC 2.7.11.24]
  MAPK12 (108539403): mitogen-activated protein kinase 12 isoform X1 [K04441; EC 2.7.11.24]
  MAPK11 (108539422): mitogen-activated protein kinase 11 [K04441; EC 2.7.11.24]
  AKT3 (108512498): RAC-gamma serine/threonine-protein kinase [K04456; EC 2.7.11.1]
  AKT1 (108521880): LOW QUALITY PROTEIN: RAC-alpha serine/threonine-protein kinase [K04456; EC 2.7.11.1]
  AKT2 (108539069): RAC-beta serine/threonine-protein kinase isoform X1 [K04456; EC 2.7.11.1]
  IL3 (108521978): interleukin-3 [K04736]
  CSF2 (108521977): granulocyte-macrophage colony-stimulating factor [K05427]
  IL5 (108529588): interleukin-5 [K05428]
  IL4 (108529583): interleukin-4 isoform X1 [K05430]
  IL13 (108529535): interleukin-13 [K05435]
  FYN (108512073): tyrosine-protein kinase Fyn isoform X1 [K05703; EC 2.7.10.2]
  VAV2 (108513251): LOW QUALITY PROTEIN: guanine nucleotide exchange factor VAV2 [K05730]
  108522647: guanine nucleotide exchange factor VAV [K05730]
  VAV1 (108534558): proto-oncogene vav isoform X1 [K05730]
  LYN (108521691): tyrosine-protein kinase Lyn isoform X1 [K05854; EC 2.7.10.2]
  108516810: tyrosine-protein kinase SYK-like [K05855; EC 2.7.10.2]
  SYK (108538610): tyrosine-protein kinase SYK [K05855; EC 2.7.10.2]
  PLCG2 (108539491): 1-phosphatidylinositol 4,5-bisphosphate phosphodiesterase gamma-2 isoform X1 [K05859; EC 3.1.4.11]
  108511997: immunoglobulin heavy chain [K06856]
  108512001: immunoglobulin heavy chain [K06856]
  108519975: immunoglobulin heavy chain [K06856]
  108519976: immunoglobulin heavy chain [K06856]
  108519983: immunoglobulin heavy chain [K06856]
  108519992: immunoglobulin heavy chain [K06856]
  108520828: immunoglobulin heavy chain [K06856]
  108522153: immunoglobulin heavy chain [K06856]
  108524775: immunoglobulin heavy chain [K06856]
  LCP2 (108513605): LOW QUALITY PROTEIN: lymphocyte cytosolic protein 2 [K07361]
  LAT (108523693): linker for activation of T-cells family member 1 isoform X1 [K07362]
  BTK (108544993): tyrosine-protein kinase BTK isoform X1 [K07370; EC 2.7.10.2]
  KRAS (108523748): GTPase KRas isoform X1 [K07827]
  NRAS (108528122): GTPase NRas [K07828]
  RAC2 (108512764): ras-related C3 botulinum toxin substrate 2 [K07860]
  RAC3 (108534092): ras-related C3 botulinum toxin substrate 3 isoform X1 [K07861]
  FCER1G (108521184): high affinity immunoglobulin epsilon receptor subunit gamma [K07983]
  FCER1A (108531905): high affinity immunoglobulin epsilon receptor subunit alpha [K08089]
  MS4A2 (108541302): high affinity immunoglobulin epsilon receptor subunit beta [K08090]
  GAB2 (108543205): GRB2-associated-binding protein 2 [K08091]
  PLA2G4F (108517617): cytosolic phospholipase A2 zeta [K16342; EC 3.1.1.4]
  PLA2G4A (108523179): LOW QUALITY PROTEIN: cytosolic phospholipase A2 [K16342; EC 3.1.1.4]
  PLA2G4C (108540165): cytosolic phospholipase A2 gamma [K16342; EC 3.1.1.4]
  PLA2G4D (108544325): cytosolic phospholipase A2 delta [K16342; EC 3.1.1.4]
  PLA2G4E (108544332): cytosolic phospholipase A2 epsilon [K16342; EC 3.1.1.4]
  PLA2G4B (108544335): cytosolic phospholipase A2 beta isoform X1 [K16342; EC 3.1.1.4]
  ALOX5AP (108524854): arachidonate 5-lipoxygenase-activating protein [K20735]
